L-fucose degradation in Enterococcus hirae ATCC 9790

Class: Carbohydrate degradation. Proteins placed by automatic annotation (unreviewed entries).

Sub-pathway: L-lactaldehyde and glycerone phosphate from L-fucose
Step 1 of 3: L-fucose isomerase (EC 5.3.1.25). Genes: fucI (EHR_02425, I6RYL4)
  L-fucose = L-fuculose [RHEA:17233]
